EMBL GEMs Neptunomonas japonica DSM 18939: Transport, Outer Membrane
Organism: Neptunomonas japonica DSM 18939
17 reactions and 11 genes.
The model file names no subsystems; reactions are grouped by the subsystem or pathway that their identifiers have in BiGG, VMH, KEGG or MetaCyc, so a group may be only a fragment of its pathway.

reaction | equation | compartment | EC | gene rule | PMID
3-methylbutanoic acid transport via diffusion (extracellular to periplasm) | 3-Methylbutanoic acid [extracellular space] <=> 3-Methylbutanoic acid [periplasm] | several | - | WP_028468089.1 or WP_028471435.1 | -
Butanol transport via diffusion (extracellular to periplasm) | Butanol [extracellular space] <=> Butanol [periplasm] | several | - | WP_028468089.1 or WP_028471435.1 | -
Catechol transport via diffusion  extracellular to periplasm | Catechol [extracellular space] <=> Catechol [periplasm] | several | - | - | -
CHOLS LPAREN ex RPAREN | Choline sulfate [extracellular space] <=> Choline sulfate [periplasm] | several | - | WP_028470296.1 | -
Guanine transport via diffusion (extracellular to periplasm) | Guanine [extracellular space] <=> Guanine [periplasm] | several | - | WP_028468089.1 or WP_028471435.1 | -
Bicarbonate transport via diffusion (extracellular to periplasm) | Bicarbonate [extracellular space] <=> Bicarbonate [periplasm] | several | - | - | -
4-hydroxyphenylacetate transport via diffusion (extracellular to periplasm) | 4-Hydroxyphenylacetate [extracellular space] <=> 4-Hydroxyphenylacetate [periplasm] | several | - | WP_028469744.1 | -
Isobutyrate transport via diffusion (extracellular to periplasm) | Isobutyrate [extracellular space] <=> Isobutyrate [periplasm] | several | - | WP_028468089.1 or WP_028471435.1 | -
KDO(2)-lipid IV A transport via vector (periplasm to extracellular) | KDO(2)-lipid IV(A) [periplasm] => KDO(2)-lipid IV(A) [extracellular space] | several | - | - | -
Oxalate:Formate antiporter (extracellular to periplasm) | Oxalate [extracellular space] <=> Oxalate [periplasm] | several | - | WP_028468089.1 or WP_028471435.1 | -
Propanol transport via diffusion (extracellular to periplasm) | 1-Propanol [extracellular space] <=> 1-Propanol [periplasm] | several | - | WP_028468089.1 or WP_028471435.1 | -
Salmochelin S4 Fe III transport via ton system extracellular | H+ [periplasm] + Salmochelin-S4-Fe-III [extracellular space] => H+ [cytosol] + Salmochelin-S4-Fe-III [periplasm] | several | - | WP_028469054.1 and WP_028471044.1 and WP_028471045.1 and WP_051221677.1 | -
Toluene  outer membrane porin transport | Toluene [extracellular space] <=> Toluene [periplasm] | several | - | WP_028468089.1 or WP_028471435.1 | -
Novobiocin transport via diffusion (extracellular to periplasm) | Novobiocin [extracellular space] <=> Novobiocin [periplasm] | several | - | none (spontaneous) | -
Novobiocin transport via TolC system | H+ [periplasm] + Novobiocin [periplasm] => H+ [cytosol] + Novobiocin [extracellular space] | several | - | WP_028468620.1 and WP_028471335.1 and WP_051221556.1 | -
Rifampin transport via diffusion (extracellular to periplasm) | Rifampin [extracellular space] <=> Rifampin [periplasm] | several | - | none (spontaneous) | -
Rifampin transport via TolC system | H+ [periplasm] + Rifampin [periplasm] => H+ [cytosol] + Rifampin [extracellular space] | several | - | WP_028468620.1 and WP_028471335.1 and WP_051221556.1 | -